Pathway: Phosphotransferase system (PTS) - Oligella urethralis
KEGG pathway our02060
Organism: Oligella urethralis (Prokaryotes > Bacteria > Betaproteobacteria > Oligella)
Derived from the reference map by orthology, which does not show that the pathway is active here.
Class: Environmental Information Processing > Membrane transport

The phosphoenolpyruvate (PEP)-dependent phosphotransferase system (PTS) is a major mechanism used by bacteria for uptake of carbohydrates, particularly hexoses, hexitols, and disaccharides, where the source of energy is from PEP. The PTS consists of two general components, enzyme I (EI) and histidine phosphocarrier protein (HPr), and of membrane-bound sugar specific permeases (enzymes II). Each enzyme II (EII) complex consists of one or two hydrophobic integral membrane domains (domains C and D) and two hydrophilic domains (domains A and B). EII complexes may exist as distinct proteins or as a single multidomain protein. The PTS catalyzes the uptake of carbohydrates and their conversion into their respective phosphoesters during transport. There are four successive phosphoryl transfers in the PTS. Initial autophosphorylation of EI, using PEP as a substrate, is followed by transfer of the phosphoryl group from EI to HPr. EIIA catalyzes the self-phosphoryl transfer from HPr after which the phosphoryl group is transferred to histidine or cysteine residues of EIIB. The sugar is transported through the membrane-bound EIIC and is phosphorylated by the appropriate sugar-specific EIIB.

Interactions and regulation (reference wiring, genes placed by orthology):
- Key: -> activation, -| inhibition, => induced expression, =| repressed expression, --- binding, -+- dissociation, ..> indirect effect, -/- lost interaction, ... state change.
- ptsP -> CEQ07_06425 [ptsH] (phosphorylation)
- CEQ07_06425 [ptsH] -> CEQ07_06430 [manXa] (phosphorylation)
- CEQ07_06430 [manXa] is linked to D-Mannose 6-phosphate (relation type not given)
- D-Mannose is linked to CEQ07_06430 [manXa] (relation type not given)
- Nitrogen is linked to CEQ07_09980 [ptsN] (relation type not given)

Genes:
- ptsP (CEQ07_06420): phosphoenolpyruvate--protein phosphotransferase [K08483; EC 2.7.3.9]
- CEQ07_06425: HPr family phosphocarrier protein [K02784]
- CEQ07_06430: hypothetical protein [K02793; EC 2.7.1.191]
- CEQ07_09980: PTS sugar transporter subunit IIA [K02806; EC 2.7.1.-]
